Exchange and demand reactions in Prochlorococcus marinus str MIT 9313 MIT9313
Subsystem of EMBL GEMs Prochlorococcus marinus str MIT 9313 MIT9313, a genome-scale metabolic model of Prochlorococcus marinus str MIT 9313 MIT9313. It holds 97 reactions.

Boundary reactions, extracellular space, both ways: (S)-Propane-1,2-diol; D-Glucose; H2O; H+; Bicarbonate; L-Leucine; 4-Hydroxybenzoate; L-Alanine; Chloride; Acetate; N-Acetylneuraminate; Phosphate; Ammonium; 2-Oxoglutarate; L-Asparagine; D-Alanine; Glycine; L-Arginine; Allantoin; Maltose; Maltotriose; D Arabinose; Fe3+; L-Lysine; Ornithine; L-Aspartate; Potassium; L-Proline; Methanol; Butyrate (n-C4:0); Benzoate; Calcium; 1,5-Diaminopentane; Citrate; L-Citrulline; Magnesium; Mn2+; Co2+; Zinc; Succinate; Formate; CO2; Coenzyme A; Cu2+; O2; L-Glutamate; Dimethyl sulfide; Dimethyl sulfoxide; Deoxyribose; D-Serine; D-Galacturonate; Ethanol; H2; Fe2+; Enterochelin; Fe-enterobactin; D-Glucose 1-phosphate; D-Glucose 6-phosphate; Alpha-D-Galactose 1-phosphate; Reduced glutathione; D-Glucuronate; Glycerol 3-phosphate; Glycine betaine; Glycerol; Oxidized glutathione; Hydrogen peroxide; Hydrogen sulfide; L-Histidine; 4-Hydroxyphenylacetate; Hypoxanthine; Indole 3 acetaldehyde; L-Isoleucine; KDO(2)-lipid IV(A); D-Mannose 6-phosphate; Undecaprenyl-diphospho-N-acetylmuramoyl-(N-acetylglucosamine)-L-ala-D-glu-meso-2,6-diaminopimeloyl-D-ala-D-ala; Nitrite; Nitrate; Undecaprenyl diphosphate galactose-rhamnose-mannose-abequose-acetyl; Propionate (n-C3:0); L-Prolinylglycine; Putrescine; Pyruvate; Sulfate; L-Valine; Raffinose; Spermidine; D-Ribose; Salmochelin-S4-Fe-III; Salmochelin-S4; Sulfur; Thymine; Toluene.

Boundary reactions, cytosol, leaves the system: 2-Octaprenyl-6-hydroxyphenol; 4-Hydroxy-benzyl alcohol; 5'-deoxyribose; Heme O; Lipoate (protein bound).